One subsystem of EMBL GEMs Hyphomicrobium sulfonivorans WDL6, a genome-scale metabolic model of Hyphomicrobium sulfonivorans WDL6: 28 reactions and 16 genes.
The model file names no subsystems; reactions are grouped by the subsystem or pathway that their identifiers have in BiGG, VMH, KEGG or MetaCyc, so a group may be only a fragment of its pathway.

1. D-alanine-D-alanine dipeptidase, EC 3.4.13.22
   D-Alanyl-D-alanine + H2O -> 2 D-Alanine  (cytosol)
   Genes: WP_083509782.1

2. Murein D,D-endopeptidase (murein5px4p) (periplasm)
   H2O + Two disacharide linked murein units, pentapeptide crosslinked tetrapeptide (A2pm->D-ala) (middle of chain) -> Two linked disacharide pentapeptide and tetrapeptide murein units (uncrosslinked, middle of chain)  (periplasm)
   Genes: WP_068460515.1

3. Murein D,D-endopeptidase (murein4px4px4p) (periplasm)
   H2O + Three disacharide linked murein units (tetrapeptide crosslinked tetrapeptide (A2pm->D-ala) & tetrapeptide corsslinked tetrapeptide (A2pm->D-ala)) (middle of chain) -> Three disacharide linked murein units (tetrapeptide crosslinked tetrapeptide (A2pm->D-ala), one uncrosslinked tetrapaptide) (middle of chain)  (periplasm)
   Genes: WP_068460515.1

4. Murein lytic transglycosylase (murein4px4p4p) (periplasm)
   Three disacharide linked murein units (tetrapeptide crosslinked tetrapeptide (A2pm->D-ala), one uncrosslinked tetrapaptide) (middle of chain) -> N-Acetyl-D-glucosamine(anhydrous)N-Acetylmuramyl-tetrapeptide + Two disacharide linked murein units, tetrapeptide corsslinked tetrapeptide (A2pm->D-ala) (middle of chain)  (periplasm)
   Genes: WP_068459090.1 or WP_083509751.1 or WP_083509874.1

5. GlcNAc-anhMurNAc tetrapeptide transport in via proton symport (periplasm)
   N-Acetyl-D-glucosamine(anhydrous)N-Acetylmuramyl-tetrapeptide [periplasm] + H+ [periplasm] -> N-Acetyl-D-glucosamine(anhydrous)N-Acetylmuramyl-tetrapeptide [cytosol] + H+ [cytosol]
   Genes: WP_068461442.1

6. N-Acetyl-D-glucosamine(anhydrous)N-Acetylmuramyl-tetrapeptide amidase
   N-Acetyl-D-glucosamine(anhydrous)N-Acetylmuramyl-tetrapeptide + H2O -> L-alanine-D-glutamate-meso-2,6-diaminoheptanedioate-D-alanine + N-Acetyl-D-glucosamine(anhydrous)N-Acetylmuramic acid  (cytosol)
   Genes: WP_068460689.1

7. Tetrapeptide L,D-carboxypeptidase
   L-alanine-D-glutamate-meso-2,6-diaminoheptanedioate-D-alanine + H2O -> L-alanine-D-glutamate-meso-2,6-diaminoheptanedioate + D-Alanine  (cytosol)

8. L-alanyl-gamma-D-glutamyl-meso-diaminopimelate hydrolase
   L-alanine-D-glutamate-meso-2,6-diaminoheptanedioate + H2O -> Meso-2,6-Diaminoheptanedioate + L-alanine-D-glutamate  (cytosol)

9. L-alanyl-gamma-glutamate epimerase, EC 5.1.1.20
   L-alanine-D-glutamate <-> L-alanine-L-glutamate  (cytosol)
   Genes: WP_068462628.1

10. L-alanyl-gamma-L-glutamate peptidase, EC 3.4.13.18
   L-alanine-L-glutamate + H2O -> L-Alanine + L-Glutamate  (cytosol)

11. UDP-N-acetylmuramate:L-alanyl-gamma-D-glutamyl-meso-diaminopimelate ligase
   L-alanine-D-glutamate-meso-2,6-diaminoheptanedioate + ATP + UDP-N-acetylmuramate -> ADP + H+ + Phosphate + UDP-N-acetylmuramoyl-L-alanyl-D-gamma-glutamyl-meso-2,6-diaminopimelate  (cytosol)

12. N-Acetyl-D-glucosamine(anhydrous)N-Acetylmuramyl beta -1,4-N-acetylglucosaminidase
   N-Acetyl-D-glucosamine(anhydrous)N-Acetylmuramic acid + H2O -> N-Acetyl-D-glucosamine + 1,6-anhydrous-N-Acetylmuramate  (cytosol)
   Genes: WP_068461040.1

13. N-acetylglucosamine kinase, EC 2.7.1.59
   N-Acetyl-D-glucosamine + ATP -> N-Acetyl-D-glucosamine 6-phosphate + ADP + H+  (cytosol)

14. 1,6-anhydrous-N-Acetylmuramate kinase
   1,6-anhydrous-N-Acetylmuramate + ATP + H2O -> N-acetylmuramate 6-phosphate + ADP + H+  (cytosol)
   Genes: WP_083509481.1

15. N-Acetyl-D-glucosamine(anhydrous)N-Acetylmuramyl-tetrapeptide beta -1,4-N-acetylglucosaminidase
   N-Acetyl-D-glucosamine(anhydrous)N-Acetylmuramyl-tetrapeptide + H2O -> N-Acetyl-D-glucosamine + 1,6-anhydrous-N-Acetylmuramyl-tetrapeptide  (cytosol)
   Genes: WP_068461040.1

16. Anhydrous-N-Acetylmuramyl-tetrapeptide amidase
   1,6-anhydrous-N-Acetylmuramyl-tetrapeptide + H2O -> L-alanine-D-glutamate-meso-2,6-diaminoheptanedioate-D-alanine + 1,6-anhydrous-N-Acetylmuramate  (cytosol)
   Genes: WP_068460689.1

17. Murein D,D-endopeptidase (murein4px4p) (periplasm)
   H2O + Two disacharide linked murein units, tetrapeptide corsslinked tetrapeptide (A2pm->D-ala) (middle of chain) -> Two linked disacharide tetrapeptide murein units (uncrosslinked, middle of chain)  (periplasm)
   Genes: WP_068460515.1

18. Murein lytic transglycosylase (murein4p4p) (periplasm)
   Two linked disacharide tetrapeptide murein units (uncrosslinked, middle of chain) -> 2 N-Acetyl-D-glucosamine(anhydrous)N-Acetylmuramyl-tetrapeptide  (periplasm)
   Genes: WP_068459090.1 or WP_083509751.1 or WP_083509874.1

19. Murein L,D-endopeptidase (murein5px3p) (periplasm)
   H2O + Two disacharide linked murein units, pentapeptide corsslinked tripeptide (A2pm->A2pm) (middle of chain) -> Two linked disacharide pentapeptide and tripeptide murein units (uncrosslinked, middle of chain)  (periplasm)
   Genes: WP_068460607.1 or WP_068460673.1 or WP_068463635.1 or WP_068463637.1 or WP_083509567.1

20. Murein lytic transglycosylase (murein4p3p) (periplasm)
   Two linked disacharide tetrapeptide and tripeptide murein units (uncrosslinked, middle of chain) -> N-Acetyl-D-glucosamine(anhydrous)N-Acetylmuramyl-tripeptide + N-Acetyl-D-glucosamine(anhydrous)N-Acetylmuramyl-tetrapeptide  (periplasm)
   Genes: WP_068459090.1 or WP_083509751.1 or WP_083509874.1

21. N-Acetyl-D-glucosamine(anhydrous)N-Acetylmuramyl-tripeptide amidase (periplasm)
   N-Acetyl-D-glucosamine(anhydrous)N-Acetylmuramyl-tripeptide + H2O -> L-alanine-D-glutamate-meso-2,6-diaminoheptanedioate + N-Acetyl-D-glucosamine(anhydrous)N-Acetylmuramic acid  (periplasm)
   Genes: WP_083509521.1

22. Tripeptide (LalaDgluMdap) transport via ABC system (periplasm)
   ATP [cytosol] + H2O [cytosol] + L-alanine-D-glutamate-meso-2,6-diaminoheptanedioate [periplasm] -> L-alanine-D-glutamate-meso-2,6-diaminoheptanedioate [cytosol] + ADP [cytosol] + H+ [cytosol] + Phosphate [cytosol]

23. GlcNAc-anhMurNAc transport in via proton symport (periplasm)
   N-Acetyl-D-glucosamine(anhydrous)N-Acetylmuramic acid [periplasm] + H+ [periplasm] -> N-Acetyl-D-glucosamine(anhydrous)N-Acetylmuramic acid [cytosol] + H+ [cytosol]
   Genes: WP_068461442.1

24. GlcNAc-anhMurNAc tripeptide transport in via proton symport (periplasm)
   N-Acetyl-D-glucosamine(anhydrous)N-Acetylmuramyl-tripeptide [periplasm] + H+ [periplasm] -> N-Acetyl-D-glucosamine(anhydrous)N-Acetylmuramyl-tripeptide [cytosol] + H+ [cytosol]
   Genes: WP_068461442.1

25. N-Acetyl-D-glucosamine(anhydrous)N-Acetylmuramyl-tripeptide amidase
   N-Acetyl-D-glucosamine(anhydrous)N-Acetylmuramyl-tripeptide + H2O -> L-alanine-D-glutamate-meso-2,6-diaminoheptanedioate + N-Acetyl-D-glucosamine(anhydrous)N-Acetylmuramic acid  (cytosol)
   Genes: WP_068460689.1

26. N-Acetyl-D-glucosamine(anhydrous)N-Acetylmuramyl-tripeptide beta -1,4-N-acetylglucosaminidase
   N-Acetyl-D-glucosamine(anhydrous)N-Acetylmuramyl-tripeptide + H2O -> N-Acetyl-D-glucosamine + 1,6-anhydrous-N-Acetylmuramyl-tripeptide  (cytosol)
   Genes: WP_068461040.1

27. Anhydrous-N-Acetylmuramyl-tripeptide amidase
   1,6-anhydrous-N-Acetylmuramyl-tripeptide + H2O -> L-alanine-D-glutamate-meso-2,6-diaminoheptanedioate + 1,6-anhydrous-N-Acetylmuramate  (cytosol)
   Genes: WP_068460689.1

28. Murein lytic transglycosylase (murein3p3p) (periplasm)
   Two linked disacharide tripeptide murein units (uncrosslinked, middle of chain) -> 2 N-Acetyl-D-glucosamine(anhydrous)N-Acetylmuramyl-tripeptide  (periplasm)
   Genes: WP_068459090.1 or WP_083509751.1 or WP_083509874.1

Subsystem: Murein Recycling